Fatty acid beta-oxidation in Aspergillus ochraceoroseus

Class: Lipid metabolism. Proteins placed by automatic annotation (unreviewed entries).

Member: enoyl-CoA hydratase 2 (EC 4.2.1.119); (3R)-hydroxyacyl-CoA dehydrogenase (EC 1.1.1.n12). Genes: AOCH_007108 (A0A0F8V6K3)
  a (3R)-3-hydroxyacyl-CoA = a (2E)-enoyl-CoA + H2O [RHEA:26526]
  a (3R)-3-hydroxyacyl-CoA + NAD(+) = a 3-oxoacyl-CoA + NADH + H(+) [RHEA:32711]
Other members. Genes: AOCH_006906 (A0A0F8XQI9)
